# Protein homeostasis > ubiquitin-proteasome system > ubiquitin-fold protein conjugation > ubiquitin conjugation (ubiquitylation) > ubiquitin-ligase E3 activities > RBR-type E3 ligase activities > E3 ubiquitin ligase (RBR-Ariadne)

Organism: Marchantia polymorpha
Source: MapMan bin assignment (MapMan store resource 538)

Genes assigned to this bin (5):
- mapoly0028s0067
- mapoly0028s0069
- mapoly0028s0070
- mapoly0082s0047
- mapoly0148s0018

Identifier: 19.2.2.1.4.4.1
Parent bin: Protein homeostasis > ubiquitin-proteasome system > ubiquitin-fold protein conjugation > ubiquitin conjugation (ubiquitylation) > ubiquitin-ligase E3 activities > RBR-type E3 ligase activities
